# RNA processing > organelle machinery > pre-mRNA splicing > plastidial RNA splicing > group-II intron splicing > maturase (MatK)

Organism: Arabidopsis thaliana
Source: MapMan bin assignment (PLAZA 5.0)

Genes assigned to this bin (1):
- ATCG00040

Identifier: 16.11.4.1.1.1
Parent bin: RNA processing > organelle machinery > pre-mRNA splicing > plastidial RNA splicing > group-II intron splicing
